Other types of O-glycan biosynthesis - Nocardia cyriacigeorgica
KEGG pathway ncy00514
Organism: Nocardia cyriacigeorgica (Prokaryotes > Bacteria > Actinomycetota > Nocardia)
Genes are placed on KEGG's reference pathway by orthology. The organism may not use every step.
Class: Metabolism > Glycan biosynthesis and metabolism

[Reactions]
* Dolichyl phosphate D-mannose + [Protein]-L-serine <=> Dolichyl phosphate + G13027 (R07620, EC 2.4.1.109). Catalysed by dolichyl-phosphate-mannose-protein mannosyltransferase: NOCYR_4695.
